Cell Envelope Biosynthesis in Phocea massiliensis Marseille P2769
Subsystem of EMBL GEMs Phocea massiliensis Marseille P2769, a genome-scale metabolic model of Phocea massiliensis Marseille P2769. It holds 89 reactions and 27 genes.
The model file names no subsystems; reactions are grouped by the subsystem or pathway that their identifiers have in BiGG, VMH, KEGG or MetaCyc, so a group may be only a fragment of its pathway.

1. 3-oxoacyl-[acyl-carrier-protein] reductase (n-C4:0) (3OAR40), EC 1.1.1.100
   Acetoacetyl-ACP + H+ + NADPH <-> (3R)-3-Hydroxyacyl-[acyl-carrier protein] + NADP+  (cytosol)
   Genes: WP_054331078.1 or WP_054331306.1 or WP_071427446.1

2. 3-hydroxyacyl-[acyl-carrier-protein] dehydratase (n-C4:0) (3HAD40), EC 4.2.1.58
   (3R)-3-Hydroxyacyl-[acyl-carrier protein] -> But-2-enoyl-[acyl-carrier protein] + H2O  (cytosol)
   Genes: WP_071427581.1

3. Enoyl-[acyl-carrier-protein] reductase (NADH) (n-C4:0) (EAR40x), EC 2.3.1.-
   But-2-enoyl-[acyl-carrier protein] + H+ + NADH -> Butyryl-ACP (n-C4:0ACP) + NAD+  (cytosol)
   Genes: WP_054331552.1

4. 3-oxoacyl-[acyl-carrier-protein] synthase (n-C6:0) (3OAS60), EC 2.3.1.86
   Butyryl-ACP (n-C4:0ACP) + H+ + Malonyl-[acyl-carrier protein] -> 3-Oxohexanoyl-[acyl-carrier protein] + Acyl carrier protein + CO2  (cytosol)
   Genes: WP_054331307.1 or WP_071427576.1

5. 3-oxoacyl-[acyl-carrier-protein] reductase (n-C6:0) (3OAR60), EC 2.3.1.86
   3-Oxohexanoyl-[acyl-carrier protein] + H+ + NADPH <-> (R)-3-Hydroxyhexanoyl-[acyl-carrier protein] + NADP+  (cytosol)
   Genes: WP_054331078.1 or WP_054331306.1 or WP_071427446.1

6. 3-hydroxyacyl-[acyl-carrier-protein] dehydratase (n-C6:0) (3HAD60), EC 4.2.1.59
   (R)-3-Hydroxyhexanoyl-[acyl-carrier protein] -> H2O + Trans-Hex-2-enoyl-[acyl-carrier protein]  (cytosol)
   Genes: WP_071427581.1

7. Enoyl-[acyl-carrier-protein] reductase (NADH) (n-C6:0) (EAR60x), EC 2.3.1.-
   H+ + NADH + Trans-Hex-2-enoyl-[acyl-carrier protein] -> Hexanoyl-ACP (n-C6:0ACP) + NAD+  (cytosol)
   Genes: WP_054331552.1

8. 3-oxoacyl-[acyl-carrier-protein] synthase (n-C8:0) (3OAS80), EC 2.3.1.86
   H+ + Hexanoyl-ACP (n-C6:0ACP) + Malonyl-[acyl-carrier protein] -> 3-Oxooctanoyl-[acyl-carrier protein] + Acyl carrier protein + CO2  (cytosol)
   Genes: WP_054331307.1 or WP_071427576.1

9. 3-oxoacyl-[acyl-carrier-protein] reductase (n-C8:0) (3OAR80), EC 2.3.1.86
   3-Oxooctanoyl-[acyl-carrier protein] + H+ + NADPH <-> (R)-3-Hydroxyoctanoyl-[acyl-carrier protein] + NADP+  (cytosol)
   Genes: WP_054331078.1 or WP_054331306.1 or WP_071427446.1

10. 3-hydroxyacyl-[acyl-carrier-protein] dehydratase (n-C8:0) (3HAD80), EC 4.2.1.59
   (R)-3-Hydroxyoctanoyl-[acyl-carrier protein] -> H2O + Trans-Oct-2-enoyl-[acyl-carrier protein]  (cytosol)
   Genes: WP_071427581.1

11. Enoyl-[acyl-carrier-protein] reductase (NADH) (n-C8:0) (EAR80x), EC 2.3.1.-
   H+ + NADH + Trans-Oct-2-enoyl-[acyl-carrier protein] -> NAD+ + Octanoyl-ACP (n-C8:0ACP)  (cytosol)
   Genes: WP_054331552.1

12. 3-oxoacyl-[acyl-carrier-protein] synthase (n-C10:0) (3OAS100), EC 2.3.1.86
   H+ + Malonyl-[acyl-carrier protein] + Octanoyl-ACP (n-C8:0ACP) -> 3-Oxodecanoyl-[acyl-carrier protein] + Acyl carrier protein + CO2  (cytosol)
   Genes: WP_054331307.1 or WP_071427576.1

13. 3-oxoacyl-[acyl-carrier-protein] reductase (n-C10:0) (3OAR100), EC 2.3.1.86
   3-Oxodecanoyl-[acyl-carrier protein] + H+ + NADPH <-> (R)-3-Hydroxydecanoyl-[acyl-carrier protein] + NADP+  (cytosol)
   Genes: WP_054331078.1 or WP_054331306.1 or WP_071427446.1

14. 3-hydroxyacyl-[acyl-carrier-protein] dehydratase (n-C10:0) (3HAD100), EC 4.2.1.59
   (R)-3-Hydroxydecanoyl-[acyl-carrier protein] -> H2O + Trans-Dec-2-enoyl-[acyl-carrier protein]  (cytosol)
   Genes: WP_071427581.1

15. Enoyl-[acyl-carrier-protein] reductase (NADH) (n-C10:0) (EAR100x), EC 2.3.1.-
   H+ + NADH + Trans-Dec-2-enoyl-[acyl-carrier protein] -> Decanoyl-ACP (n-C10:0ACP) + NAD+  (cytosol)
   Genes: WP_054331552.1

16. 3-oxoacyl-[acyl-carrier-protein] synthase (n-C12:0) (3OAS120), EC 2.3.1.86
   Decanoyl-ACP (n-C10:0ACP) + H+ + Malonyl-[acyl-carrier protein] -> 3-Oxododecanoyl-[acyl-carrier protein] + Acyl carrier protein + CO2  (cytosol)
   Genes: WP_054331307.1 or WP_071427576.1

17. 3-oxoacyl-[acyl-carrier-protein] reductase (n-C12:0) (3OAR120), EC 2.3.1.86
   3-Oxododecanoyl-[acyl-carrier protein] + H+ + NADPH <-> (R)-3-Hydroxydodecanoyl-[acyl-carrier protein] + NADP+  (cytosol)
   Genes: WP_054331078.1 or WP_054331306.1 or WP_071427446.1

18. 3-hydroxyacyl-[acyl-carrier-protein] dehydratase (n-C12:0) (3HAD120), EC 4.2.1.59
   (R)-3-Hydroxydodecanoyl-[acyl-carrier protein] -> H2O + Trans-Dodec-2-enoyl-[acyl-carrier protein]  (cytosol)
   Genes: WP_071427581.1

19. Enoyl-[acyl-carrier-protein] reductase (NADH) (n-C12:0) (EAR120x), EC 2.3.1.-
   H+ + NADH + Trans-Dodec-2-enoyl-[acyl-carrier protein] -> Dodecanoyl-ACP (n-C12:0ACP) + NAD+  (cytosol)
   Genes: WP_054331552.1

20. 3-oxoacyl-[acyl-carrier-protein] synthase (n-C14:0) (3OAS140), EC 2.3.1.86
   Dodecanoyl-ACP (n-C12:0ACP) + H+ + Malonyl-[acyl-carrier protein] -> 3-Oxotetradecanoyl-[acyl-carrier protein] + Acyl carrier protein + CO2  (cytosol)
   Genes: WP_054331307.1 or WP_071427576.1

21. 3-oxoacyl-[acyl-carrier-protein] reductase (n-C14:0) (3OAR140), EC 2.3.1.86
   3-Oxotetradecanoyl-[acyl-carrier protein] + H+ + NADPH <-> (R)-3-Hydroxytetradecanoyl-[acyl-carrier protein] + NADP+  (cytosol)
   Genes: WP_054331078.1 or WP_054331306.1 or WP_071427446.1

22. 3-hydroxyacyl-[acyl-carrier-protein] dehydratase (n-C14:0) (3HAD140), EC 4.2.1.59
   (R)-3-Hydroxytetradecanoyl-[acyl-carrier protein] -> H2O + Trans-Tetradec-2-enoyl-[acyl-carrier protein]  (cytosol)
   Genes: WP_071427581.1

23. Enoyl-[acyl-carrier-protein] reductase (NADH) (n-C14:0) (EAR140x), EC 2.3.1.-
   H+ + NADH + Trans-Tetradec-2-enoyl-[acyl-carrier protein] -> Myristoyl-ACP (n-C14:0ACP) + NAD+  (cytosol)
   Genes: WP_054331552.1

24. 3-oxoacyl-[acyl-carrier-protein] synthase (n-C16:0) (3OAS160), EC 2.3.1.86
   H+ + Malonyl-[acyl-carrier protein] + Myristoyl-ACP (n-C14:0ACP) -> 3-Oxohexadecanoyl-[acyl-carrier protein] + Acyl carrier protein + CO2  (cytosol)
   Genes: WP_054331307.1 or WP_071427576.1

25. 3-oxoacyl-[acyl-carrier-protein] reductase (n-C16:0) (3OAR160), EC 2.3.1.86
   3-Oxohexadecanoyl-[acyl-carrier protein] + H+ + NADPH <-> R-3-hydroxypalmitoyl-[acyl-carrier protein] + NADP+  (cytosol)
   Genes: WP_054331078.1 or WP_054331306.1 or WP_071427446.1

26. 3-hydroxyacyl-[acyl-carrier-protein] dehydratase (n-C16:0) (3HAD160), EC 4.2.1.59
   R-3-hydroxypalmitoyl-[acyl-carrier protein] -> H2O + Trans-Hexadec-2-enoyl-[acyl-carrier protein]  (cytosol)
   Genes: WP_071427581.1

27. Enoyl-[acyl-carrier-protein] reductase (NADH) (n-C16:0) (EAR160x), EC 1.3.1.9
   H+ + NADH + Trans-Hexadec-2-enoyl-[acyl-carrier protein] -> NAD+ + Palmitoyl-ACP (n-C16:0ACP)  (cytosol)
   Genes: WP_054331552.1

28. 3-oxoacyl-[acyl-carrier-protein] synthase (n-C18:0) (3OAS180), EC 2.3.1.41
   H+ + Malonyl-[acyl-carrier protein] + Palmitoyl-ACP (n-C16:0ACP) -> 3-Oxooctadecanoyl-[acyl-carrier protein] + Acyl carrier protein + CO2  (cytosol)
   Genes: WP_054331307.1 or WP_071427576.1

29. 3-oxoacyl-[acyl-carrier-protein] reductase (n-C18:0) (3OAR180), EC 1.1.1.100
   3-Oxooctadecanoyl-[acyl-carrier protein] + H+ + NADPH <-> (R)-3-Hydroxyoctadecanoyl-[acyl-carrier protein] + NADP+  (cytosol)
   Genes: WP_054331078.1 or WP_054331306.1 or WP_071427446.1

30. 3-hydroxyacyl-[acyl-carrier-protein] dehydratase (n-C18:0) (3HAD180), EC 4.2.1.61
   (R)-3-Hydroxyoctadecanoyl-[acyl-carrier protein] -> H2O + Trans-octadec-2-enoyl-[acyl-carrier protein]  (cytosol)
   Genes: WP_071427581.1

31. Enoyl-[acyl-carrier-protein] reductase (NADH) (n-C18:0) (EAR180x), EC 1.3.1.9
   H+ + NADH + Trans-octadec-2-enoyl-[acyl-carrier protein] -> NAD+ + Octadecanoyl-ACP (n-C18:0ACP)  (cytosol)
   Genes: WP_054331552.1

32. Acyl-[acyl-carrier-protein] synthetase (n-C14:0) (AACPS1), EC 6.2.1.20
   Acyl carrier protein + ATP + Tetradecanoate (n-C14:0) -> AMP + Myristoyl-ACP (n-C14:0ACP) + Diphosphate  (cytosol)

33. Acyl-[acyl-carrier-protein] synthetase  (n-C14:1) (AACPS2), EC 6.2.1.20
   Acyl carrier protein + ATP + Tetradecenoate (n-C14:1) -> AMP + Diphosphate + Cis-tetradec-7-enoyl-[acyl-carrier protein] (n-C14:1)  (cytosol)

34. 3-oxoacyl-[acyl-carrier-protein] synthase (n-C16:1) (3OAS161), EC 2.3.1.41
   H+ + Malonyl-[acyl-carrier protein] + Cis-tetradec-7-enoyl-[acyl-carrier protein] (n-C14:1) -> 3-oxo-cis-palm-9-eoyl-[acyl-carrier protein] + Acyl carrier protein + CO2  (cytosol)
   Genes: WP_054331307.1 or WP_071427576.1

35. 3-oxoacyl-[acyl-carrier-protein] reductase (n-C16:1) (3OAR161), EC 1.1.1.100
   3-oxo-cis-palm-9-eoyl-[acyl-carrier protein] + H+ + NADPH -> (R)-3-hydroxy-cis-palm-9-eoyl-[acyl-carrier protein] + NADP+  (cytosol)
   Genes: WP_054331078.1 or WP_054331306.1 or WP_071427446.1

36. 3-hydroxyacyl-[acyl-carrier-protein] dehydratase (n-C16:1) (3HAD161), EC 4.2.1.61
   (R)-3-hydroxy-cis-palm-9-eoyl-[acyl-carrier protein] -> H2O + Trans-3-cis-9-palmitoleoyl-[acyl-carrier protein]  (cytosol)
   Genes: WP_071427581.1

37. Enoyl-[acyl-carrier-protein] reductase (NADH) (n-C16:1) (EAR161x), EC 1.3.1.9
   H+ + NADH + Trans-3-cis-9-palmitoleoyl-[acyl-carrier protein] -> Cis-hexadec-9-enoyl-[acyl-carrier protein] (n-C16:1) + NAD+  (cytosol)
   Genes: WP_054331552.1

38. 3-oxoacyl-[acyl-carrier-protein] synthase (n-C18:1) (3OAS181), EC 2.3.1.179
   H+ + Cis-hexadec-9-enoyl-[acyl-carrier protein] (n-C16:1) + Malonyl-[acyl-carrier protein] -> 3-oxo-cis-vacc-11-enoyl-[acyl-carrier protein] + Acyl carrier protein + CO2  (cytosol)
   Genes: WP_054331307.1 or WP_071427576.1

39. 3-oxoacyl-[acyl-carrier-protein] reductase (n-C18:1) (3OAR181), EC 1.1.1.100
   3-oxo-cis-vacc-11-enoyl-[acyl-carrier protein] + H+ + NADPH -> (R)-3-hydroxy-cis-vacc-11-enoyl-[acyl-carrier protein] + NADP+  (cytosol)
   Genes: WP_054331078.1 or WP_054331306.1 or WP_071427446.1

40. 3-hydroxyacyl-[acyl-carrier-protein] dehydratase (n-C18:1) (3HAD181), EC 4.2.1.61
   (R)-3-hydroxy-cis-vacc-11-enoyl-[acyl-carrier protein] -> H2O + Trans-3-cis-11-vacceoyl-[acyl-carrier protein]  (cytosol)
   Genes: WP_071427581.1

41. Enoyl-[acyl-carrier-protein] reductase (NADH) (n-C18:1) (EAR181x), EC 1.3.1.9
   H+ + NADH + Trans-3-cis-11-vacceoyl-[acyl-carrier protein] -> NAD+ + Cis-octadec-11-enoyl-[acyl-carrier protein] (n-C18:1)  (cytosol)
   Genes: WP_054331552.1

42. Acyl-[acyl-carrier-protein] synthetase  (n-C16:0) (AACPS3), EC 6.2.1.20
   Acyl carrier protein + ATP + Hexadecanoate (n-C16:0) -> AMP + Palmitoyl-ACP (n-C16:0ACP) + Diphosphate  (cytosol)

43. Acyl-[acyl-carrier-protein] synthetase  (n-C16:1) (AACPS4)
   Acyl carrier protein + ATP + Hexadecenoate (n-C16:1) -> AMP + Cis-hexadec-9-enoyl-[acyl-carrier protein] (n-C16:1) + Diphosphate  (cytosol)

44. Acyl-[acyl-carrier-protein] synthetase  (n-C18:1) (AACPS5)
   Acyl carrier protein + ATP + Octadecenoate (n-C18:1) -> AMP + Cis-octadec-11-enoyl-[acyl-carrier protein] (n-C18:1) + Diphosphate  (cytosol)

45. Acyl-[acyl-carrier-protein] synthetase  (n-C18:0) (AACPS6), EC 6.2.1.20
   Acyl carrier protein + ATP + Octadecanoate (n-C18:0) -> AMP + Octadecanoyl-ACP (n-C18:0ACP) + Diphosphate  (cytosol)

46. Acyl-[acyl-carrier-protein] synthetase  (n-C12:0) (AACPS7), EC 6.2.1.
   Acyl carrier protein + ATP + Dodecanoate (n-C12:0) -> AMP + Dodecanoyl-ACP (n-C12:0ACP) + Diphosphate  (cytosol)

47. Trans-2-decenoyl-ACP isomerase (T2DECAI)
   Trans-Dec-2-enoyl-[acyl-carrier protein] <-> Cis-dec-3-enoyl-[acyl-carrier protein] (n-C10:1)  (cytosol)

48. 3-oxoacyl-[acyl-carrier-protein] synthase (n-C12:1) (3OAS121), EC 2.3.1.41
   Cis-dec-3-enoyl-[acyl-carrier protein] (n-C10:1) + H+ + Malonyl-[acyl-carrier protein] -> 3-oxo-cis-dodec-5-enoyl-[acyl-carrier protein] + Acyl carrier protein + CO2  (cytosol)
   Genes: WP_054331307.1 or WP_071427576.1

49. 3-oxoacyl-[acyl-carrier-protein] reductase (n-C12:1) (3OAR121), EC 1.1.1.100
   3-oxo-cis-dodec-5-enoyl-[acyl-carrier protein] + H+ + NADPH -> (R)-3-hydroxy-cis-dodec-5-enoyl-[acyl-carrier protein] + NADP+  (cytosol)
   Genes: WP_054331078.1 or WP_054331306.1 or WP_071427446.1

50. 3-hydroxyacyl-[acyl-carrier-protein] dehydratase (n-C12:1) (3HAD121), EC 4.2.1.61
   (R)-3-hydroxy-cis-dodec-5-enoyl-[acyl-carrier protein] -> H2O + Trans-3-cis-5-dodecenoyl-[acyl-carrier protein]  (cytosol)
   Genes: WP_071427581.1

51. Enoyl-[acyl-carrier-protein] reductase (NADH) (n-C12:1) (EAR121x), EC 1.3.1.9
   H+ + NADH + Trans-3-cis-5-dodecenoyl-[acyl-carrier protein] -> Cis-dodec-5-enoyl-[acyl-carrier protein] (n-C12:1) + NAD+  (cytosol)
   Genes: WP_054331552.1

52. 3-oxoacyl-[acyl-carrier-protein] synthase (n-C14:1) (3OAS141), EC 2.3.1.41
   Cis-dodec-5-enoyl-[acyl-carrier protein] (n-C12:1) + H+ + Malonyl-[acyl-carrier protein] -> 3-oxo-cis-myristol-7-eoyl-[acyl-carrier protein] + Acyl carrier protein + CO2  (cytosol)
   Genes: WP_054331307.1 or WP_071427576.1

53. 3-oxoacyl-[acyl-carrier-protein] reductase (n-C14:1) (3OAR141), EC 1.1.1.100
   3-oxo-cis-myristol-7-eoyl-[acyl-carrier protein] + H+ + NADPH -> (R)-3-hydroxy-cis-myristol-7-eoyl-[acyl-carrier protein] + NADP+  (cytosol)
   Genes: WP_054331078.1 or WP_054331306.1 or WP_071427446.1

54. 3-hydroxyacyl-[acyl-carrier-protein] dehydratase (n-C14:1) (3HAD141), EC 4.2.1.61
   (R)-3-hydroxy-cis-myristol-7-eoyl-[acyl-carrier protein] -> H2O + Trans-3-cis-7-myristoleoyl-[acyl-carrier protein]  (cytosol)
   Genes: WP_071427581.1

55. Enoyl-[acyl-carrier-protein] reductase (NADH) (n-C14:1) (EAR141x), EC 1.3.1.9
   H+ + NADH + Trans-3-cis-7-myristoleoyl-[acyl-carrier protein] -> NAD+ + Cis-tetradec-7-enoyl-[acyl-carrier protein] (n-C14:1)  (cytosol)
   Genes: WP_054331552.1

56. Fatty-acyl-ACP hydrolase (FA80ACPHi), EC 3.1.2.21
   H2O + Octanoyl-ACP (n-C8:0ACP) -> Acyl carrier protein + H+ + Octanoate (n-C8:0)  (cytosol)

57. D-alanine-D-alanine ligase (reversible) (ALAALAr), EC 6.3.2.4
   2 D-Alanine + ATP <-> ADP + D-Alanyl-D-alanine + H+ + Phosphate  (cytosol)
   Genes: WP_071427415.1

58. UDP-N-acetylmuramoyl-L-alanyl-D-glutamyl-meso-2,6-diaminopimeloyl-D-alanyl-D-alanine synthetase (UGMDDS), EC 6.3.2.10
   D-Alanyl-D-alanine + ATP + UDP-N-acetylmuramoyl-L-alanyl-D-gamma-glutamyl-meso-2,6-diaminopimelate -> ADP + H+ + Phosphate + UDP-N-acetylmuramoyl-L-alanyl-D-glutamyl-meso-2,6-diaminopimeloyl-D-alanyl-D-alanine  (cytosol)
   Genes: WP_083386476.1

59. Phospho-N-acetylmuramoyl-pentapeptide-transferase (meso-2,6-diaminopimelate) (PAPPT3), EC 2.7.8.13
   Undecaprenyl phosphate + UDP-N-acetylmuramoyl-L-alanyl-D-glutamyl-meso-2,6-diaminopimeloyl-D-alanyl-D-alanine -> Undecaprenyl-diphospho-N-acetylmuramoyl-L-alanyl-D-glutamyl-meso-2,6-diaminopimeloyl-D-alanyl-D-alanine + UMP  (cytosol)
   Genes: WP_054331655.1

60. UDP-N-acetylglucosamine-N-acetylmuramyl-(pentapeptide)pyrophosphoryl-undecaprenol N-acetylglucosamine transferase (UAGPT3), EC 2.4.1.227
   UDP-N-acetyl-D-glucosamine + Undecaprenyl-diphospho-N-acetylmuramoyl-L-alanyl-D-glutamyl-meso-2,6-diaminopimeloyl-D-alanyl-D-alanine -> H+ + Undecaprenyl-diphospho-N-acetylmuramoyl-(N-acetylglucosamine)-L-ala-D-glu-meso-2,6-diaminopimeloyl-D-ala-D-ala + UDP  (cytosol)
   Genes: WP_071428183.1

61. Fatty-acid-CoA ligase (tetradecenoate transport via vectoral Co-A coupling) (FACOAL141t2pp)
   ATP [cytosol] + CoA [cytosol] + H+ [periplasm] + Tetradecenoate (n-C14:1) [periplasm] -> AMP [cytosol] + H+ [cytosol] + Diphosphate [cytosol] + Tetradecenoyl-CoA (n-C14:1CoA) [cytosol]

62. Fatty-acid-CoA thioesterase (tetradecenoate) (FACOAE141)
   H2O + Tetradecenoyl-CoA (n-C14:1CoA) -> CoA + H+ + Tetradecenoate (n-C14:1)  (cytosol)

63. Fatty-acid-CoA ligase (hexadecenoate transport via vectoral Co-A coupling) (FACOAL161t2pp)
   ATP [cytosol] + CoA [cytosol] + H+ [periplasm] + Hexadecenoate (n-C16:1) [periplasm] -> AMP [cytosol] + H+ [cytosol] + Hexadecenoyl-CoA (n-C16:1CoA) [cytosol] + Diphosphate [cytosol]

64. Fatty-acid-CoA thioesterase (hexadecenoate) (FACOAE161)
   H2O + Hexadecenoyl-CoA (n-C16:1CoA) -> CoA + H+ + Hexadecenoate (n-C16:1)  (cytosol)

65. Glucosamine-1-phosphate N-acetyltransferase (G1PACT), EC 2.3.1.157
   Acetyl-CoA + D-Glucosamine 1-phosphate -> N-Acetyl-D-glucosamine 1-phosphate + CoA + H+  (cytosol)
   Genes: WP_054332028.1

66. UDP-N-acetylglucosamine diphosphorylase (UAGDP), EC 2.7.7.23
   N-Acetyl-D-glucosamine 1-phosphate + H+ + UTP -> Diphosphate + UDP-N-acetyl-D-glucosamine  (cytosol)
   Genes: WP_054332028.1

67. UDP-N-acetylglucosamine 1-carboxyvinyltransferase (UAGCVT), EC 2.5.1.7
   Phosphoenolpyruvate + UDP-N-acetyl-D-glucosamine -> Phosphate + UDP-N-acetyl-3-O-(1-carboxyvinyl)-D-glucosamine  (cytosol)
   Genes: WP_054331704.1 or WP_071428018.1

68. UDP-N-acetylenolpyruvoylglucosamine reductase (UAPGR), EC 1.3.1.98
   H+ + NADPH + UDP-N-acetyl-3-O-(1-carboxyvinyl)-D-glucosamine -> NADP+ + UDP-N-acetylmuramate  (cytosol)
   Genes: WP_054331169.1

69. UDP-N-acetylmuramoyl-L-alanine synthetase (UAMAS), EC 6.3.2.8
   L-Alanine + ATP + UDP-N-acetylmuramate -> ADP + H+ + Phosphate + UDP-N-acetylmuramoyl-L-alanine  (cytosol)
   Genes: WP_071427251.1

70. UDP-N-acetylmuramoyl-L-alanyl-D-glutamate synthetase (UAMAGS), EC 6.3.2.9
   ATP + D-Glutamate + UDP-N-acetylmuramoyl-L-alanine -> ADP + H+ + Phosphate + UDP-N-acetylmuramoyl-L-alanyl-D-glutamate  (cytosol)
   Genes: WP_054331903.1

71. UDP-N-acetylmuramoyl-L-alanyl-D-glutamyl-meso-2,6-diaminopimelate synthetase (UAAGDS), EC 6.3.2.13
   Meso-2,6-Diaminoheptanedioate + ATP + UDP-N-acetylmuramoyl-L-alanyl-D-glutamate -> ADP + H+ + Phosphate + UDP-N-acetylmuramoyl-L-alanyl-D-gamma-glutamyl-meso-2,6-diaminopimelate  (cytosol)
   Genes: WP_071428458.1

72. UTP-glucose-1-phosphate uridylyltransferase (irreversible) (GALUi), EC 2.7.7.9
   D-Glucose 1-phosphate + H+ + UTP -> Diphosphate + UDPglucose  (cytosol)
   Genes: WP_054331162.1

73. UDPglucose 6-dehydrogenase (UDPGD), EC 1.1.1.22
   H2O + 2 NAD+ + UDPglucose -> 3 H+ + 2 NADH + UDP-D-glucuronate  (cytosol)
   Genes: WP_071427330.1

74. GDP-mannose mannosyl hydrolase (GDPMNH)
   GDP-D-mannose + H2O -> GDP + H+ + D-Mannose  (cytosol)

75. Glutamine-fructose-6-phosphate transaminase (GF6PTA), EC 2.6.1.16
   D-Fructose 6-phosphate + L-Glutamine -> D-Glucosamine 6-phosphate + L-Glutamate  (cytosol)
   Genes: WP_054330891.1

76. Phosphoglucosamine mutase (PGAMT), EC 5.4.2.10
   D-Glucosamine 1-phosphate <-> D-Glucosamine 6-phosphate  (cytosol)
   Genes: WP_071428193.1

77. Glutamate racemase (GLUR), EC 5.1.1.3
   D-Glutamate <-> L-Glutamate  (cytosol)
   Genes: WP_071427416.1

78. Murein D,D-carboxypeptidase (murein5p3p) (periplasm) (MDDCP5ex), EC 3.4.16.4
   H2O + Two linked disacharide pentapeptide and tripeptide murein units (uncrosslinked, middle of chain) -> D-Alanine + Two linked disacharide tetrapeptide and tripeptide murein units (uncrosslinked, middle of chain)  (extracellular space)
   Genes: WP_054331453.1 or WP_054331960.1

79. Murein polymerizing transglycosylase (MPTGex)
   2 Undecaprenyl-diphospho-N-acetylmuramoyl-(N-acetylglucosamine)-L-ala-D-glu-meso-2,6-diaminopimeloyl-D-ala-D-ala -> 2 H+ + Two linked disacharide pentapeptide murein units (uncrosslinked, middle of chain) + 2 Undecaprenyl diphosphate  (extracellular space)
   Genes: WP_083386380.1

80. Murein crosslinking transpeptidase 1A:(A2pm->D-ala) (periplasm) (MCTP1Aex)
   Two linked disacharide pentapeptide murein units (uncrosslinked, middle of chain) -> D-Alanine + Two disacharide linked murein units, pentapeptide crosslinked tetrapeptide (A2pm->D-ala) (middle of chain)  (extracellular space)
   Genes: WP_083386380.1

81. Murein D,D-carboxypeptidase (murein5px4p) (periplasm) (MDDCP1ex), EC 3.4.16.4
   H2O + Two disacharide linked murein units, pentapeptide crosslinked tetrapeptide (A2pm->D-ala) (middle of chain) -> D-Alanine + Two disacharide linked murein units, tetrapeptide corsslinked tetrapeptide (A2pm->D-ala) (middle of chain)  (extracellular space)
   Genes: WP_054331453.1 or WP_054331960.1

82. Murein crosslinking transpeptidase 1B:(A2pm->A2pm) (periplasm) (MCTP1Bex)
   Two linked disacharide pentapeptide murein units (uncrosslinked, middle of chain) -> D-Alanyl-D-alanine + Two disacharide linked murein units, pentapeptide corsslinked tripeptide (A2pm->A2pm) (middle of chain)  (extracellular space)
   Genes: WP_083386380.1

83. Murein D,D-carboxypeptidase (murein5p5p) (periplasm) (MDDCP3ex), EC 3.4.16.4
   H2O + Two linked disacharide pentapeptide murein units (uncrosslinked, middle of chain) -> D-Alanine + Two linked disacharide pentapeptide and tetrapeptide murein units (uncrosslinked, middle of chain)  (extracellular space)
   Genes: WP_054331453.1 or WP_054331960.1

84. Murein D,D-carboxypeptidase (murein5p4p) (periplasm) (MDDCP4ex), EC 3.4.16.4
   H2O + Two linked disacharide pentapeptide and tetrapeptide murein units (uncrosslinked, middle of chain) -> D-Alanine + Two linked disacharide tetrapeptide murein units (uncrosslinked, middle of chain)  (extracellular space)
   Genes: WP_054331453.1 or WP_054331960.1

85. Murein polymerizing transglycosylase 2 (three linked units) (MPTG2ex)
   Two linked disacharide pentapeptide murein units (uncrosslinked, middle of chain) + Undecaprenyl-diphospho-N-acetylmuramoyl-(N-acetylglucosamine)-L-ala-D-glu-meso-2,6-diaminopimeloyl-D-ala-D-ala -> H+ + Three linked disacharide pentapeptide murein units (uncrosslinked, middle of chain) + Undecaprenyl diphosphate  (extracellular space)
   Genes: WP_083386380.1

86. Murein crosslinking transpeptidase 1A:(A2pm->D-ala) (periplasm) (MCTP2Aex)
   Three linked disacharide pentapeptide murein units (uncrosslinked, middle of chain) -> 2 D-Alanine + Three disacharide linked murein units (pentapeptide crosslinked tetrapeptide (A2pm->D-ala) tetrapeptide corsslinked tetrapeptide (A2pm->D-ala)) (middle of chain)  (extracellular space)
   Genes: WP_083386380.1

87. Murein D,D-carboxypeptidase (murein5px4px4p) (periplasm) (MDDCP2ex), EC 3.4.16.4
   H2O + Three disacharide linked murein units (pentapeptide crosslinked tetrapeptide (A2pm->D-ala) tetrapeptide corsslinked tetrapeptide (A2pm->D-ala)) (middle of chain) -> D-Alanine + Three disacharide linked murein units (tetrapeptide crosslinked tetrapeptide (A2pm->D-ala) & tetrapeptide corsslinked tetrapeptide (A2pm->D-ala)) (middle of chain)  (extracellular space)
   Genes: WP_054331453.1 or WP_054331960.1

88. Undecaprenyl-diphosphatase (periplasm) (UDCPDPex)
   H2O + Undecaprenyl diphosphate -> H+ + Phosphate + Undecaprenyl phosphate  (extracellular space)
   Genes: WP_071428012.1

89. Undecaprenyl-diphosphatase (UDCPDP)
   H2O + Undecaprenyl diphosphate -> H+ + Phosphate + Undecaprenyl phosphate  (cytosol)
   Genes: WP_071428012.1

Genes: WP_071427581.1, WP_054331078.1, WP_054331306.1, WP_071427446.1, WP_054331307.1, WP_071427576.1, WP_071427415.1, WP_054331552.1, WP_054332028.1, WP_054331162.1, WP_054330891.1, WP_071427416.1, WP_083386380.1, WP_054331453.1, WP_054331960.1, WP_054331655.1, WP_071428193.1, WP_071428458.1, WP_054331704.1, WP_071428018.1, WP_071428183.1, WP_054331903.1, WP_071427251.1, WP_054331169.1, WP_071428012.1, WP_071427330.1, WP_083386476.1